Protein homeostasis > proteolysis > metallopeptidase activities > aminopeptidase activities > M1-class aminopeptidase activities > broad substrate-specificity aminopeptidase (MPA1)
Beta vulgaris subsp. vulgaris, MapMan bin assignment (MapMan store resource 534)

Identifier: 19.4.5.6.4.2
Parent bin: Protein homeostasis > proteolysis > metallopeptidase activities > aminopeptidase activities > M1-class aminopeptidase activities

Genes assigned to this bin (2):
- bv9_204960_kqjt
- bv5_100360_mmmt
